AGORA2 Photobacterium leiognathi subsp mandapamensis svers11: ROS detoxification
Organism: Photobacterium leiognathi subsp mandapamensis svers11
3 reactions and 5 genes.
Reactions are grouped by the subsystem they have in other AGORA2 strains.

1. Superoxide Dismutase (SPODM), EC 1.15.1.1
   2 H+ + 2 superoxide -> Hydrogen peroxide + O2  (cytoplasm)
   Genes: Photobacterium_leiognathi_subsp_mandapamensis_svers11__.RAST.CDS.1575 or Photobacterium_leiognathi_subsp_mandapamensis_svers11__.RAST.CDS.2863

2. hydrogen peroxide reductase (thioredoxin) (THIORDXi), EC 1.11.1.7
   Hydrogen peroxide + Reduced thioredoxin -> 2 H2O + Oxidized thioredoxin  (cytoplasm)
   Genes: Photobacterium_leiognathi_subsp_mandapamensis_svers11__.RAST.CDS.2315

3. Hydrogen-Peroxide:Hydrogen-Peroxide Oxidoreductase Ec:1.11.1.6 (r0010)
   2 Hydrogen peroxide -> 2 H2O + O2  (cytoplasm)
   Genes: Photobacterium_leiognathi_subsp_mandapamensis_svers11__.RAST.CDS.2915 or Photobacterium_leiognathi_subsp_mandapamensis_svers11__.RAST.CDS.3518